Organism: Cyanidioschyzon merolae strain 10D. Proteins placed by automatic annotation (unreviewed entries).

Sub-pathway: thiamine phosphate from 4-amino-2-methyl-5-diphosphomethylpyrimidine and 4-methyl-5-(2-phosphoethyl)-thiazole
Step 1 of 1: thiamine phosphate synthase (EC 2.5.1.3). Genes: CYME_CMP214C (M1UV96)
  2-[(2R,5Z)-2-carboxy-4-methylthiazol-5(2H)-ylidene]ethyl phosphate + 4-amino-2-methyl-5-(diphosphooxymethyl)pyrimidine + 2 H(+) = thiamine phosphate + CO2 + diphosphate [RHEA:47844]
  4-methyl-5-(2-phosphooxyethyl)-thiazole + 4-amino-2-methyl-5-(diphosphooxymethyl)pyrimidine + H(+) = thiamine phosphate + diphosphate [RHEA:22328]
  2-(2-carboxy-4-methylthiazol-5-yl)ethyl phosphate + 4-amino-2-methyl-5-(diphosphooxymethyl)pyrimidine + 2 H(+) = thiamine phosphate + CO2 + diphosphate [RHEA:47848]

Not placed at a step:
Other members. Genes: CYME_CMM298C (M1V5R4)

Pathway: thiamine diphosphate biosynthesis (cofactor biosynthesis) in Cyanidioschyzon merolae strain 10D.
